Organism: [Mannheimia] succiniciproducens MBEL55E. Proteins placed by automatic annotation (unreviewed entries).

Member: aconitate hydratase (EC 4.2.1.3); 2-methylisocitrate dehydratase (EC 4.2.1.99). Genes: acnB (MS2369, Q65PY4)
  citrate = D-threo-isocitrate [RHEA:10336]
  (2S,3R)-3-hydroxybutane-1,2,3-tricarboxylate = 2-methyl-cis-aconitate + H2O [RHEA:17941]

Pathway: propanoate degradation (organic acid metabolism) in [Mannheimia] succiniciproducens MBEL55E.
